MapMan bin: External stimuli response > light
Species: Physcomitrium patens
Database: MapMan bin assignment (PLAZA 5.0)
Identifier: 26.1
Parent bin: External stimuli response
Child terms with annotated genes: External stimuli response > light > red/far red light (25); External stimuli response > light > UV-A/blue light (29); External stimuli response > light > UV-B light (4)

External stimuli response > light > red/far red light (25):
- LOC112282983 (E3 ubiquitin-protein ligase COP1)
- LOC112289678 (phytochrome A-associated F-box protein)
- LOC112274866 (F-box/kelch-repeat protein At1g55270)
- LOC112289282 (phytochrome 1)
- Pp3c7_14320
- LOC112290861 (E3 ubiquitin-protein ligase COP1)
- LOC112293278 (phytochrome 1)
- LOC112294685 (uncharacterized LOC112294685)
- LOC112293555 (phytochrome 1)
- LOC112280239 (E3 ubiquitin-protein ligase COP1)
- LOC112287617 (F-box/kelch-repeat protein At1g55270)
- LOC112283291 (protein SPA1-RELATED 4)
- LOC112284052 (E3 ubiquitin-protein ligase COP1)
- LOC112275291 (uncharacterized LOC112275291)
- LOC112281688 (phytochrome 1)
- LOC112279967 (phytochrome 1)
- LOC112293674 (E3 ubiquitin-protein ligase COP1)
- LOC112280174 (E3 ubiquitin-protein ligase COP1)
- LOC112275935 (E3 ubiquitin-protein ligase COP1)
- LOC112281884 (phytochrome A-associated F-box protein)
- LOC112288738 (E3 ubiquitin-protein ligase COP1)
- LOC112277289 (phytochrome 1)
- LOC112276316 (protein SPA1-RELATED 3)
- Pp3c16_26050
- LOC112278340 (phytochrome 1)

External stimuli response > light > UV-A/blue light (29):
LOC112284749, Pp3c3_10730, LOC112287918, Pp3c7_20480, LOC112291941, LOC112273862, LOC112279654, LOC112291080, LOC112291637, Pp3c1_23790, LOC112279323, LOC112274209, LOC112278948, LOC112292988, LOC112294606, LOC112295549, LOC112284608, LOC112275955, LOC112273595, LOC112287096, Pp3c18_1980, LOC112291247, LOC112272635, LOC112292499, LOC112282922,
LOC112290571, LOC112283958, LOC112293040, Pp3c27_400

External stimuli response > light > UV-B light (4):
- LOC112287668 (ultraviolet-B receptor UVR8)
- LOC112288707 (transcription factor HY5)
- LOC112280215 (ultraviolet-B receptor UVR8)
- LOC112285085 (uncharacterized LOC112285085)
